Organism: Chenopodium quinoa
Source: MapMan bin assignment (MapMan store resource 546)

Genes assigned to this bin (5):
aur62001241-ra, aur62009821-ra, aur62029071-ra, aur62033965-ra, aur62038133-ra

MapMan bin: Plant reproduction > flowering > autonomous floral-promotion pathway > flowering time factor (FVE)
Identifier: 28.1.2.4
Parent bin: Plant reproduction > flowering > autonomous floral-promotion pathway
